Wybutosine-tRNA(Phe) biosynthesis in Amblyomma maculatum

Class: tRNA modification. Proteins placed by automatic annotation (unreviewed entries).

Member: tRNA(Phe) 7-[(3-amino-3-carboxypropyl)-4-demethylwyosine(37)-N(4)]-methyltransferase (EC 2.1.1.282). Genes: G3MRP7, G3MRP8
  4-demethyl-7-[(3S)-3-amino-3-carboxypropyl]wyosine(37) in tRNA(Phe) + S-adenosyl-L-methionine = 7-[(3S)-3-amino-3-carboxypropyl]wyosine(37) in tRNA(Phe) + S-adenosyl-L-homocysteine + H(+) [RHEA:36635]
Member: tRNA(Phe) [7-(3-amino-3-carboxypropyl)wyosine(37)-O]-methyltransferase (EC 2.1.1.290); tRNA(Phe) {7-[3-amino-3-(methoxycarbonyl)propyl]wyosine(37)-N}-methoxycarbonyltransferase (EC 2.3.1.231). Genes: G3MHX0
  7-[(3S)-3-amino-3-carboxypropyl]wyosine(37) in tRNA(Phe) + S-adenosyl-L-methionine = 7-[(3S)-(3-amino-3-methoxycarbonyl)propyl]wyosine(37) in tRNA(Phe) + S-adenosyl-L-homocysteine [RHEA:36903]
  7-[(3S)-(3-amino-3-methoxycarbonyl)propyl]wyosine(37) in tRNA(Phe) + S-adenosyl-L-methionine + CO2 = wybutosine(37) in tRNA(Phe) + S-adenosyl-L-homocysteine + 2 H(+) [RHEA:37119]
